Xylan degradation in Glarea lozoyensis ATCC 20868

Class: Glycan degradation. Proteins placed by automatic annotation (unreviewed entries).

Other members. Genes: GLAREA_06642 (S3D920), GLAREA_11264 (S3DEM3), GLAREA_08719 (S3DX66), GLAREA_12195 (S3E0R3)
